A KEGG organism pathway
Organism: Kozakia baliensis (Prokaryotes > Bacteria > Alphaproteobacteria > Kozakia)
Projected from a reference pathway through KEGG orthologs, so not all of it need apply to this organism.
Only part of this genome's gene assignments is listed here.

[Genes]
- A0U89_02160: phospholipase C, phosphocholine-specific [K01114; EC 3.1.4.3]
- A0U89_15590: phospholipase [K01114; EC 3.1.4.3]
- A0U89_15775: phospholipase [K01114; EC 3.1.4.3]
- A0U89_09220: phospho-2-dehydro-3-deoxyheptonate aldolase [K01626; EC 2.5.1.54]
- A0U89_06640: anthranilate synthase [K01657; EC 4.1.3.27]
- A0U89_06645: glutamine amidotransferase [K01658; EC 4.1.3.27]
- oppD (A0U89_09960): peptide/nickel transport system ATP-binding protein [K02031]
- A0U89_09970: peptide ABC transporter permease [K02034]
- A0U89_10670: hypothetical protein [K02052]
- A0U89_13860: spermidine/putrescine ABC transporter permease [K02053]
- A0U89_02995: preprotein translocase subunit SecA [K03070; EC 7.4.2.8]
- A0U89_11305: preprotein translocase subunit SecE [K03073]
- A0U89_09725: preprotein translocase subunit SecY [K03076]
- A0U89_08520: signal recognition particle protein [K03106; EC 3.6.5.4]
- A0U89_12545: bifunctional diaminohydroxyphosphoribosylaminopyrimidine deaminase/5-amino-6-(5-phosphoribosylamino)uracil reductase [K11752; EC 3.5.4.26, 1.1.1.193]

Name of this pathway: Quorum sensing - Kozakia baliensis
KEGG pathway kba02024
Class: Cellular Processes > Cellular community - prokaryotes
